One subsystem of EMBL GEMs Thermoactinospora rubra YIM 77501, a genome-scale metabolic model of Thermoactinospora rubra YIM 77501: 119 reactions and 48 genes.
The model file names no subsystems; reactions are grouped by the subsystem or pathway that their identifiers have in BiGG, VMH, KEGG or MetaCyc, so a group may be only a fragment of its pathway.

reaction | equation | compartment | EC | gene rule | PMID
3-oxoacyl-[acyl-carrier-protein] reductase (n-C4:0) | Acetoacetyl-ACP + H+ + Nicotinamide adenine dinucleotide phosphate - reduced ⇌ (3R)-3-Hydroxyacyl-[acyl-carrier protein] + Nicotinamide adenine dinucleotide phosphate | cytosol | 1.1.1.100 | WP_084959071.1 or WP_084959157.1 or WP_084960721.1 or WP_084961025.1 or WP_084965199.1 | -
3-hydroxyacyl-[acyl-carrier-protein] dehydratase (n-C4:0) | (3R)-3-Hydroxyacyl-[acyl-carrier protein] → But-2-enoyl-[acyl-carrier protein] + H2O | cytosol | 4.2.1.58 | - | -
Enoyl-[acyl-carrier-protein] reductase (NADH) (n-C4:0) | But-2-enoyl-[acyl-carrier protein] + H+ + Nicotinamide adenine dinucleotide - reduced → Butyryl-ACP (n-C4:0ACP) + Nicotinamide adenine dinucleotide | cytosol | 2.3.1.- | WP_084959114.1 | -
3-oxoacyl-[acyl-carrier-protein] synthase (n-C6:0) | Butyryl-ACP (n-C4:0ACP) + H+ + Malonyl-[acyl-carrier protein] → 3-Oxohexanoyl-[acyl-carrier protein] + Acyl carrier protein + CO2 | cytosol | 2.3.1.86 | WP_084963796.1 or WP_084963838.1 | -
3-oxoacyl-[acyl-carrier-protein] reductase (n-C6:0) | 3-Oxohexanoyl-[acyl-carrier protein] + H+ + Nicotinamide adenine dinucleotide phosphate - reduced ⇌ (R)-3-Hydroxyhexanoyl-[acyl-carrier protein] + Nicotinamide adenine dinucleotide phosphate | cytosol | 2.3.1.86 | WP_084959071.1 or WP_084959157.1 or WP_084960721.1 or WP_084961025.1 or WP_084965199.1 | -
3-hydroxyacyl-[acyl-carrier-protein] dehydratase (n-C6:0) | (R)-3-Hydroxyhexanoyl-[acyl-carrier protein] → H2O + Trans-Hex-2-enoyl-[acyl-carrier protein] | cytosol | 4.2.1.59 | - | -
Enoyl-[acyl-carrier-protein] reductase (NADH) (n-C6:0) | H+ + Nicotinamide adenine dinucleotide - reduced + Trans-Hex-2-enoyl-[acyl-carrier protein] → Hexanoyl-ACP (n-C6:0ACP) + Nicotinamide adenine dinucleotide | cytosol | 2.3.1.- | WP_084959114.1 | -
3-oxoacyl-[acyl-carrier-protein] synthase (n-C8:0) | H+ + Hexanoyl-ACP (n-C6:0ACP) + Malonyl-[acyl-carrier protein] → 3-Oxooctanoyl-[acyl-carrier protein] + Acyl carrier protein + CO2 | cytosol | 2.3.1.86 | WP_084963796.1 or WP_084963838.1 | -
3-oxoacyl-[acyl-carrier-protein] reductase (n-C8:0) | 3-Oxooctanoyl-[acyl-carrier protein] + H+ + Nicotinamide adenine dinucleotide phosphate - reduced ⇌ (R)-3-Hydroxyoctanoyl-[acyl-carrier protein] + Nicotinamide adenine dinucleotide phosphate | cytosol | 2.3.1.86 | WP_084959071.1 or WP_084959157.1 or WP_084960721.1 or WP_084961025.1 or WP_084965199.1 | -
3-hydroxyacyl-[acyl-carrier-protein] dehydratase (n-C8:0) | (R)-3-Hydroxyoctanoyl-[acyl-carrier protein] → H2O + Trans-Oct-2-enoyl-[acyl-carrier protein] | cytosol | 4.2.1.59 | - | -
Enoyl-[acyl-carrier-protein] reductase (NADH) (n-C8:0) | H+ + Nicotinamide adenine dinucleotide - reduced + Trans-Oct-2-enoyl-[acyl-carrier protein] → Nicotinamide adenine dinucleotide + Octanoyl-ACP (n-C8:0ACP) | cytosol | 2.3.1.- | WP_084959114.1 | -
3-oxoacyl-[acyl-carrier-protein] synthase (n-C10:0) | H+ + Malonyl-[acyl-carrier protein] + Octanoyl-ACP (n-C8:0ACP) → 3-Oxodecanoyl-[acyl-carrier protein] + Acyl carrier protein + CO2 | cytosol | 2.3.1.86 | WP_084963796.1 or WP_084963838.1 | -
3-oxoacyl-[acyl-carrier-protein] reductase (n-C10:0) | 3-Oxodecanoyl-[acyl-carrier protein] + H+ + Nicotinamide adenine dinucleotide phosphate - reduced ⇌ (R)-3-Hydroxydecanoyl-[acyl-carrier protein] + Nicotinamide adenine dinucleotide phosphate | cytosol | 2.3.1.86 | WP_084959071.1 or WP_084959157.1 or WP_084960721.1 or WP_084961025.1 or WP_084965199.1 | -
3-hydroxyacyl-[acyl-carrier-protein] dehydratase (n-C10:0) | (R)-3-Hydroxydecanoyl-[acyl-carrier protein] → H2O + Trans-Dec-2-enoyl-[acyl-carrier protein] | cytosol | 4.2.1.59 | - | -
Enoyl-[acyl-carrier-protein] reductase (NADH) (n-C10:0) | H+ + Nicotinamide adenine dinucleotide - reduced + Trans-Dec-2-enoyl-[acyl-carrier protein] → Decanoyl-ACP (n-C10:0ACP) + Nicotinamide adenine dinucleotide | cytosol | 2.3.1.- | WP_084959114.1 | -
3-oxoacyl-[acyl-carrier-protein] synthase (n-C12:0) | Decanoyl-ACP (n-C10:0ACP) + H+ + Malonyl-[acyl-carrier protein] → 3-Oxododecanoyl-[acyl-carrier protein] + Acyl carrier protein + CO2 | cytosol | 2.3.1.86 | WP_084963796.1 or WP_084963838.1 | -
3-oxoacyl-[acyl-carrier-protein] reductase (n-C12:0) | 3-Oxododecanoyl-[acyl-carrier protein] + H+ + Nicotinamide adenine dinucleotide phosphate - reduced ⇌ (R)-3-Hydroxydodecanoyl-[acyl-carrier protein] + Nicotinamide adenine dinucleotide phosphate | cytosol | 2.3.1.86 | WP_084959071.1 or WP_084959157.1 or WP_084960721.1 or WP_084961025.1 or WP_084965199.1 | -
3-hydroxyacyl-[acyl-carrier-protein] dehydratase (n-C12:0) | (R)-3-Hydroxydodecanoyl-[acyl-carrier protein] → H2O + Trans-Dodec-2-enoyl-[acyl-carrier protein] | cytosol | 4.2.1.59 | - | -
Enoyl-[acyl-carrier-protein] reductase (NADH) (n-C12:0) | H+ + Nicotinamide adenine dinucleotide - reduced + Trans-Dodec-2-enoyl-[acyl-carrier protein] → Dodecanoyl-ACP (n-C12:0ACP) + Nicotinamide adenine dinucleotide | cytosol | 2.3.1.- | WP_084959114.1 | -
3-oxoacyl-[acyl-carrier-protein] synthase (n-C14:0) | Dodecanoyl-ACP (n-C12:0ACP) + H+ + Malonyl-[acyl-carrier protein] → 3-Oxotetradecanoyl-[acyl-carrier protein] + Acyl carrier protein + CO2 | cytosol | 2.3.1.86 | WP_084963796.1 or WP_084963838.1 | -
3-oxoacyl-[acyl-carrier-protein] reductase (n-C14:0) | 3-Oxotetradecanoyl-[acyl-carrier protein] + H+ + Nicotinamide adenine dinucleotide phosphate - reduced ⇌ (R)-3-Hydroxytetradecanoyl-[acyl-carrier protein] + Nicotinamide adenine dinucleotide phosphate | cytosol | 2.3.1.86 | WP_084959071.1 or WP_084959157.1 or WP_084960721.1 or WP_084961025.1 or WP_084965199.1 | -
3-hydroxyacyl-[acyl-carrier-protein] dehydratase (n-C14:0) | (R)-3-Hydroxytetradecanoyl-[acyl-carrier protein] → H2O + Trans-Tetradec-2-enoyl-[acyl-carrier protein] | cytosol | 4.2.1.59 | - | -
Enoyl-[acyl-carrier-protein] reductase (NADH) (n-C14:0) | H+ + Nicotinamide adenine dinucleotide - reduced + Trans-Tetradec-2-enoyl-[acyl-carrier protein] → Myristoyl-ACP (n-C14:0ACP) + Nicotinamide adenine dinucleotide | cytosol | 2.3.1.- | WP_084959114.1 | -
3-oxoacyl-[acyl-carrier-protein] synthase (n-C16:0) | H+ + Malonyl-[acyl-carrier protein] + Myristoyl-ACP (n-C14:0ACP) → 3-Oxohexadecanoyl-[acyl-carrier protein] + Acyl carrier protein + CO2 | cytosol | 2.3.1.86 | WP_084963796.1 or WP_084963838.1 | -
3-oxoacyl-[acyl-carrier-protein] reductase (n-C16:0) | 3-Oxohexadecanoyl-[acyl-carrier protein] + H+ + Nicotinamide adenine dinucleotide phosphate - reduced ⇌ R-3-hydroxypalmitoyl-[acyl-carrier protein] + Nicotinamide adenine dinucleotide phosphate | cytosol | 2.3.1.86 | WP_084959071.1 or WP_084959157.1 or WP_084960721.1 or WP_084961025.1 or WP_084965199.1 | -
3-hydroxyacyl-[acyl-carrier-protein] dehydratase (n-C16:0) | R-3-hydroxypalmitoyl-[acyl-carrier protein] → H2O + Trans-Hexadec-2-enoyl-[acyl-carrier protein] | cytosol | 4.2.1.59 | - | -
Enoyl-[acyl-carrier-protein] reductase (NADH) (n-C16:0) | H+ + Nicotinamide adenine dinucleotide - reduced + Trans-Hexadec-2-enoyl-[acyl-carrier protein] → Nicotinamide adenine dinucleotide + Palmitoyl-ACP (n-C16:0ACP) | cytosol | 1.3.1.9 | WP_084959114.1 | -
3-oxoacyl-[acyl-carrier-protein] synthase (n-C18:0) | H+ + Malonyl-[acyl-carrier protein] + Palmitoyl-ACP (n-C16:0ACP) → 3-Oxooctadecanoyl-[acyl-carrier protein] + Acyl carrier protein + CO2 | cytosol | 2.3.1.41 | WP_084963796.1 or WP_084963838.1 | -
3-oxoacyl-[acyl-carrier-protein] reductase (n-C18:0) | 3-Oxooctadecanoyl-[acyl-carrier protein] + H+ + Nicotinamide adenine dinucleotide phosphate - reduced ⇌ (R)-3-Hydroxyoctadecanoyl-[acyl-carrier protein] + Nicotinamide adenine dinucleotide phosphate | cytosol | 1.1.1.100 | WP_084959071.1 or WP_084959157.1 or WP_084960721.1 or WP_084961025.1 or WP_084965199.1 | -
3-hydroxyacyl-[acyl-carrier-protein] dehydratase (n-C18:0) | (R)-3-Hydroxyoctadecanoyl-[acyl-carrier protein] → H2O + Trans-octadec-2-enoyl-[acyl-carrier protein] | cytosol | 4.2.1.61 | - | -
Enoyl-[acyl-carrier-protein] reductase (NADH) (n-C18:0) | H+ + Nicotinamide adenine dinucleotide - reduced + Trans-octadec-2-enoyl-[acyl-carrier protein] → Nicotinamide adenine dinucleotide + Octadecanoyl-ACP (n-C18:0ACP) | cytosol | 1.3.1.9 | WP_084959114.1 | -
Acyl-[acyl-carrier-protein] synthetase (n-C14:0) | Acyl carrier protein + ATP + Tetradecanoate (n-C14:0) → AMP + Myristoyl-ACP (n-C14:0ACP) + Diphosphate | cytosol | 6.2.1.20 | WP_084957365.1 | -
Acyl-[acyl-carrier-protein] synthetase  (n-C14:1) | Acyl carrier protein + ATP + Tetradecenoate (n-C14:1) → AMP + Diphosphate + Cis-tetradec-7-enoyl-[acyl-carrier protein] (n-C14:1) | cytosol | 6.2.1.20 | WP_084957365.1 | -
3-oxoacyl-[acyl-carrier-protein] synthase (n-C16:1) | H+ + Malonyl-[acyl-carrier protein] + Cis-tetradec-7-enoyl-[acyl-carrier protein] (n-C14:1) → 3-oxo-cis-palm-9-eoyl-[acyl-carrier protein] + Acyl carrier protein + CO2 | cytosol | 2.3.1.41 | WP_084963796.1 or WP_084963838.1 | -
3-oxoacyl-[acyl-carrier-protein] reductase (n-C16:1) | 3-oxo-cis-palm-9-eoyl-[acyl-carrier protein] + H+ + Nicotinamide adenine dinucleotide phosphate - reduced → (R)-3-hydroxy-cis-palm-9-eoyl-[acyl-carrier protein] + Nicotinamide adenine dinucleotide phosphate | cytosol | 1.1.1.100 | WP_084959071.1 or WP_084959157.1 or WP_084960721.1 or WP_084961025.1 or WP_084965199.1 | -
3-hydroxyacyl-[acyl-carrier-protein] dehydratase (n-C16:1) | (R)-3-hydroxy-cis-palm-9-eoyl-[acyl-carrier protein] → H2O + Trans-3-cis-9-palmitoleoyl-[acyl-carrier protein] | cytosol | 4.2.1.61 | - | -
Enoyl-[acyl-carrier-protein] reductase (NADH) (n-C16:1) | H+ + Nicotinamide adenine dinucleotide - reduced + Trans-3-cis-9-palmitoleoyl-[acyl-carrier protein] → Cis-hexadec-9-enoyl-[acyl-carrier protein] (n-C16:1) + Nicotinamide adenine dinucleotide | cytosol | 1.3.1.9 | WP_084959114.1 | -
3-oxoacyl-[acyl-carrier-protein] synthase (n-C18:1) | H+ + Cis-hexadec-9-enoyl-[acyl-carrier protein] (n-C16:1) + Malonyl-[acyl-carrier protein] → 3-oxo-cis-vacc-11-enoyl-[acyl-carrier protein] + Acyl carrier protein + CO2 | cytosol | 2.3.1.179 | WP_084963796.1 or WP_084963838.1 | -
3-oxoacyl-[acyl-carrier-protein] reductase (n-C18:1) | 3-oxo-cis-vacc-11-enoyl-[acyl-carrier protein] + H+ + Nicotinamide adenine dinucleotide phosphate - reduced → (R)-3-hydroxy-cis-vacc-11-enoyl-[acyl-carrier protein] + Nicotinamide adenine dinucleotide phosphate | cytosol | 1.1.1.100 | WP_084959071.1 or WP_084959157.1 or WP_084960721.1 or WP_084961025.1 or WP_084965199.1 | -
3-hydroxyacyl-[acyl-carrier-protein] dehydratase (n-C18:1) | (R)-3-hydroxy-cis-vacc-11-enoyl-[acyl-carrier protein] → H2O + Trans-3-cis-11-vacceoyl-[acyl-carrier protein] | cytosol | 4.2.1.61 | - | -
Enoyl-[acyl-carrier-protein] reductase (NADH) (n-C18:1) | H+ + Nicotinamide adenine dinucleotide - reduced + Trans-3-cis-11-vacceoyl-[acyl-carrier protein] → Nicotinamide adenine dinucleotide + Cis-octadec-11-enoyl-[acyl-carrier protein] (n-C18:1) | cytosol | 1.3.1.9 | WP_084959114.1 | -
Acyl-[acyl-carrier-protein] synthetase  (n-C16:0) | Acyl carrier protein + ATP + Hexadecanoate (n-C16:0) → AMP + Palmitoyl-ACP (n-C16:0ACP) + Diphosphate | cytosol | 6.2.1.20 | WP_084957365.1 | -
Acyl-[acyl-carrier-protein] synthetase  (n-C16:1) | Acyl carrier protein + ATP + Hexadecenoate (n-C16:1) → AMP + Cis-hexadec-9-enoyl-[acyl-carrier protein] (n-C16:1) + Diphosphate | cytosol | - | WP_084957365.1 | -
Acyl-[acyl-carrier-protein] synthetase  (n-C18:1) | Acyl carrier protein + ATP + Octadecenoate (n-C18:1) → AMP + Cis-octadec-11-enoyl-[acyl-carrier protein] (n-C18:1) + Diphosphate | cytosol | - | WP_084957365.1 | -
Acyl-[acyl-carrier-protein] synthetase  (n-C18:0) | Acyl carrier protein + ATP + Octadecanoate (n-C18:0) → AMP + Octadecanoyl-ACP (n-C18:0ACP) + Diphosphate | cytosol | 6.2.1.20 | WP_084957365.1 | -
Acyl-[acyl-carrier-protein] synthetase  (n-C12:0) | Acyl carrier protein + ATP + Dodecanoate (n-C12:0) → AMP + Dodecanoyl-ACP (n-C12:0ACP) + Diphosphate | cytosol | 6.2.1. | WP_084957365.1 | -
Acyl-[acyl-carrier-protein] synthetase  (n-C10:0) | Acyl carrier protein + ATP + Decanoate (n-C10:0) → AMP + Decanoyl-ACP (n-C10:0ACP) + Diphosphate | cytosol | 6.2.1.20 | WP_084957365.1 | -
Acyl-[acyl-carrier-protein] synthetase  (n-C8:0) | Acyl carrier protein + ATP + Octanoate (n-C8:0) → AMP + Octanoyl-ACP (n-C8:0ACP) + Diphosphate | cytosol | 6.2.1. | WP_084957365.1 | -
Trans-2-decenoyl-ACP isomerase | Trans-Dec-2-enoyl-[acyl-carrier protein] ⇌ Cis-dec-3-enoyl-[acyl-carrier protein] (n-C10:1) | cytosol | - | - | -
3-oxoacyl-[acyl-carrier-protein] synthase (n-C12:1) | Cis-dec-3-enoyl-[acyl-carrier protein] (n-C10:1) + H+ + Malonyl-[acyl-carrier protein] → 3-oxo-cis-dodec-5-enoyl-[acyl-carrier protein] + Acyl carrier protein + CO2 | cytosol | 2.3.1.41 | WP_084963796.1 or WP_084963838.1 | -
3-oxoacyl-[acyl-carrier-protein] reductase (n-C12:1) | 3-oxo-cis-dodec-5-enoyl-[acyl-carrier protein] + H+ + Nicotinamide adenine dinucleotide phosphate - reduced → (R)-3-hydroxy-cis-dodec-5-enoyl-[acyl-carrier protein] + Nicotinamide adenine dinucleotide phosphate | cytosol | 1.1.1.100 | WP_084959071.1 or WP_084959157.1 or WP_084960721.1 or WP_084961025.1 or WP_084965199.1 | -
3-hydroxyacyl-[acyl-carrier-protein] dehydratase (n-C12:1) | (R)-3-hydroxy-cis-dodec-5-enoyl-[acyl-carrier protein] → H2O + Trans-3-cis-5-dodecenoyl-[acyl-carrier protein] | cytosol | 4.2.1.61 | - | -
Enoyl-[acyl-carrier-protein] reductase (NADH) (n-C12:1) | H+ + Nicotinamide adenine dinucleotide - reduced + Trans-3-cis-5-dodecenoyl-[acyl-carrier protein] → Cis-dodec-5-enoyl-[acyl-carrier protein] (n-C12:1) + Nicotinamide adenine dinucleotide | cytosol | 1.3.1.9 | WP_084959114.1 | -
3-oxoacyl-[acyl-carrier-protein] synthase (n-C14:1) | Cis-dodec-5-enoyl-[acyl-carrier protein] (n-C12:1) + H+ + Malonyl-[acyl-carrier protein] → 3-oxo-cis-myristol-7-eoyl-[acyl-carrier protein] + Acyl carrier protein + CO2 | cytosol | 2.3.1.41 | WP_084963796.1 or WP_084963838.1 | -
3-oxoacyl-[acyl-carrier-protein] reductase (n-C14:1) | 3-oxo-cis-myristol-7-eoyl-[acyl-carrier protein] + H+ + Nicotinamide adenine dinucleotide phosphate - reduced → (R)-3-hydroxy-cis-myristol-7-eoyl-[acyl-carrier protein] + Nicotinamide adenine dinucleotide phosphate | cytosol | 1.1.1.100 | WP_084959071.1 or WP_084959157.1 or WP_084960721.1 or WP_084961025.1 or WP_084965199.1 | -
3-hydroxyacyl-[acyl-carrier-protein] dehydratase (n-C14:1) | (R)-3-hydroxy-cis-myristol-7-eoyl-[acyl-carrier protein] → H2O + Trans-3-cis-7-myristoleoyl-[acyl-carrier protein] | cytosol | 4.2.1.61 | - | -
Enoyl-[acyl-carrier-protein] reductase (NADH) (n-C14:1) | H+ + Nicotinamide adenine dinucleotide - reduced + Trans-3-cis-7-myristoleoyl-[acyl-carrier protein] → Nicotinamide adenine dinucleotide + Cis-tetradec-7-enoyl-[acyl-carrier protein] (n-C14:1) | cytosol | 1.3.1.9 | WP_084959114.1 | -
D-alanine-D-alanine ligase (reversible) | 2 D-Alanine + ATP ⇌ ADP + D-Alanyl-D-alanine + H+ + Phosphate | cytosol | 6.3.2.4 | WP_084955356.1 or WP_084960088.1 | -
UDP-N-acetylmuramoyl-L-alanyl-D-glutamyl-meso-2,6-diaminopimeloyl-D-alanyl-D-alanine synthetase | D-Alanyl-D-alanine + ATP + UDP-N-acetylmuramoyl-L-alanyl-D-gamma-glutamyl-meso-2,6-diaminopimelate → ADP + H+ + Phosphate + UDP-N-acetylmuramoyl-L-alanyl-D-glutamyl-meso-2,6-diaminopimeloyl-D-alanyl-D-alanine | cytosol | 6.3.2.10 | WP_084956656.1 | -
Phospho-N-acetylmuramoyl-pentapeptide-transferase (meso-2,6-diaminopimelate) | Undecaprenyl phosphate + UDP-N-acetylmuramoyl-L-alanyl-D-glutamyl-meso-2,6-diaminopimeloyl-D-alanyl-D-alanine → Undecaprenyl-diphospho-N-acetylmuramoyl-L-alanyl-D-glutamyl-meso-2,6-diaminopimeloyl-D-alanyl-D-alanine + UMP | cytosol | 2.7.8.13 | WP_084956654.1 | -
UDP-N-acetylglucosamine-N-acetylmuramyl-(pentapeptide)pyrophosphoryl-undecaprenol N-acetylglucosamine transferase | UDP-N-acetyl-D-glucosamine + Undecaprenyl-diphospho-N-acetylmuramoyl-L-alanyl-D-glutamyl-meso-2,6-diaminopimeloyl-D-alanyl-D-alanine → H+ + Undecaprenyl-diphospho-N-acetylmuramoyl-(N-acetylglucosamine)-L-ala-D-glu-meso-2,6-diaminopimeloyl-D-ala-D-ala + UDP | cytosol | 2.4.1.227 | WP_084956648.1 or WP_084963514.1 | -
Fatty-acid-CoA ligase (decanoate transport via vectoral Co-A coupling) | ATP [cytosol] + Coenzyme A [cytosol] + Decanoate (n-C10:0) [periplasm] + H+ [periplasm] → AMP [cytosol] + Decanoyl-CoA (n-C10:0CoA) [cytosol] + H+ [cytosol] + Diphosphate [cytosol] | several | - | WP_084957943.1 or WP_084963576.1 or WP_084965201.1 or WP_084965876.1 | -
Fatty-acid-CoA thioesterase (decanoate) | Decanoyl-CoA (n-C10:0CoA) + H2O → Coenzyme A + Decanoate (n-C10:0) + H+ | cytosol | 3.1.2.2 | WP_084957530.1 | -
Fatty-acid-CoA ligase (dodecanoate transport via vectoral Co-A coupling) | ATP [cytosol] + Coenzyme A [cytosol] + Dodecanoate (n-C12:0) [periplasm] + H+ [periplasm] → AMP [cytosol] + Dodecanoyl-CoA (n-C12:0CoA) [cytosol] + H+ [cytosol] + Diphosphate [cytosol] | several | - | WP_084957943.1 or WP_084963576.1 or WP_084965201.1 or WP_084965876.1 | -
Fatty-acid-CoA thioesterase (dodecanoate) | Dodecanoyl-CoA (n-C12:0CoA) + H2O → Coenzyme A + Dodecanoate (n-C12:0) + H+ | cytosol | 3.1.2.2 | WP_084957530.1 | -
Fatty-acid-CoA ligase (tetradecanoate transport via vectoral Co-A coupling) | ATP [cytosol] + Coenzyme A [cytosol] + H+ [periplasm] + Tetradecanoate (n-C14:0) [periplasm] → AMP [cytosol] + H+ [cytosol] + Diphosphate [cytosol] + Tetradecanoyl-CoA (n-C14:0CoA) [cytosol] | several | - | WP_084957943.1 or WP_084963576.1 or WP_084965201.1 or WP_084965876.1 | -
Fatty-acid-CoA thioesterase (tetradecanoate) | H2O + Tetradecanoyl-CoA (n-C14:0CoA) → Coenzyme A + H+ + Tetradecanoate (n-C14:0) | cytosol | 3.1.2.2 | WP_084957530.1 | -
Fatty-acid-CoA ligase (tetradecenoate transport via vectoral Co-A coupling) | ATP [cytosol] + Coenzyme A [cytosol] + H+ [periplasm] + Tetradecenoate (n-C14:1) [periplasm] → AMP [cytosol] + H+ [cytosol] + Diphosphate [cytosol] + Tetradecenoyl-CoA (n-C14:1CoA) [cytosol] | several | - | WP_084957943.1 or WP_084963576.1 or WP_084965201.1 or WP_084965876.1 | -
Fatty-acid-CoA thioesterase (tetradecenoate) | H2O + Tetradecenoyl-CoA (n-C14:1CoA) → Coenzyme A + H+ + Tetradecenoate (n-C14:1) | cytosol | - | WP_084957530.1 | -
Fatty-acid-CoA ligase (hexadecanoate transport via vectoral Co-A coupling) | ATP [cytosol] + Coenzyme A [cytosol] + H+ [periplasm] + Hexadecanoate (n-C16:0) [periplasm] → AMP [cytosol] + H+ [cytosol] + Palmitoyl-CoA (n-C16:0CoA) [cytosol] + Diphosphate [cytosol] | several | - | WP_084957943.1 or WP_084963576.1 or WP_084965201.1 or WP_084965876.1 | -
Fatty-acid-CoA thioesterase (hexadecanoate) | H2O + Palmitoyl-CoA (n-C16:0CoA) → Coenzyme A + H+ + Hexadecanoate (n-C16:0) | cytosol | 3.1.2.22 | WP_084957530.1 | -
Fatty-acid-CoA ligase (hexadecenoate transport via vectoral Co-A coupling) | ATP [cytosol] + Coenzyme A [cytosol] + H+ [periplasm] + Hexadecenoate (n-C16:1) [periplasm] → AMP [cytosol] + H+ [cytosol] + Hexadecenoyl-CoA (n-C16:1CoA) [cytosol] + Diphosphate [cytosol] | several | - | WP_084957943.1 or WP_084963576.1 or WP_084965201.1 or WP_084965876.1 | -
Fatty-acid-CoA thioesterase (hexadecenoate) | H2O + Hexadecenoyl-CoA (n-C16:1CoA) → Coenzyme A + H+ + Hexadecenoate (n-C16:1) | cytosol | - | WP_084957530.1 | -
Fatty-acid-CoA ligase (octadecanoate transport via vectoral Co-A coupling) | ATP [cytosol] + Coenzyme A [cytosol] + H+ [periplasm] + Octadecanoate (n-C18:0) [periplasm] → AMP [cytosol] + H+ [cytosol] + Diphosphate [cytosol] + Stearoyl-CoA (n-C18:0CoA) [cytosol] | several | - | WP_084957943.1 or WP_084963576.1 or WP_084965201.1 or WP_084965876.1 | -
Fatty-acid-CoA thioesterase (octadecanoate) | H2O + Stearoyl-CoA (n-C18:0CoA) → Coenzyme A + H+ + Octadecanoate (n-C18:0) | cytosol | 3.1.2.2 | WP_084957530.1 | -
Fatty-acid-CoA ligase (octadecenoate transport via vectoral Co-A coupling) | ATP [cytosol] + Coenzyme A [cytosol] + H+ [periplasm] + Octadecenoate (n-C18:1) [periplasm] → AMP [cytosol] + H+ [cytosol] + Octadecenoyl-CoA (n-C18:1CoA) [cytosol] + Diphosphate [cytosol] | several | - | WP_084957943.1 or WP_084963576.1 or WP_084965201.1 or WP_084965876.1 | -
Fatty-acid-CoA thioesterase (octadecenoate) | H2O + Octadecenoyl-CoA (n-C18:1CoA) → Coenzyme A + H+ + Octadecenoate (n-C18:1) | cytosol | - | WP_084957530.1 | -
Fatty-acid-CoA ligase (hexanoate transport via vectoral Co-A coupling) | ATP [cytosol] + Coenzyme A [cytosol] + H+ [periplasm] + Hexanoate (n-C6:0) [periplasm] → AMP [cytosol] + H+ [cytosol] + Hexanoyl-CoA (n-C6:0CoA) [cytosol] + Diphosphate [cytosol] | several | - | WP_084957943.1 or WP_084963576.1 or WP_084965201.1 or WP_084965876.1 | -
Fatty-acid-CoA thioesterase (hexanoate) | H2O + Hexanoyl-CoA (n-C6:0CoA) → Coenzyme A + H+ + Hexanoate (n-C6:0) | cytosol | - | WP_084957530.1 | -
Fatty-acid-CoA ligase (octanoate transport via vectoral Co-A coupling) | ATP [cytosol] + Coenzyme A [cytosol] + H+ [periplasm] + Octanoate (n-C8:0) [periplasm] → AMP [cytosol] + H+ [cytosol] + Octanoyl-CoA (n-C8:0CoA) [cytosol] + Diphosphate [cytosol] | several | - | WP_084957943.1 or WP_084963576.1 or WP_084965201.1 or WP_084965876.1 | -
Fatty-acid-CoA thioesterase (octanoate) | H2O + Octanoyl-CoA (n-C8:0CoA) → Coenzyme A + H+ + Octanoate (n-C8:0) | cytosol | - | WP_084957530.1 | -
Glucosamine-1-phosphate N-acetyltransferase | Acetyl-CoA + D-Glucosamine 1-phosphate → N-Acetyl-D-glucosamine 1-phosphate + Coenzyme A + H+ | cytosol | 2.3.1.157 | WP_084957092.1 | -
UDP-N-acetylglucosamine diphosphorylase | N-Acetyl-D-glucosamine 1-phosphate + H+ + UTP → Diphosphate + UDP-N-acetyl-D-glucosamine | cytosol | 2.7.7.23 | WP_084957092.1 | -
UDP-N-acetylglucosamine:undecaprenylphosphate N-acetylglucosamine -1-phosphate transferase | UDP-N-acetyl-D-glucosamine + Undecaprenyl phosphate → UMP + Undecaprenyl diphospho N-acetyl-glucosamine | cytosol | - | WP_084960822.1 | -
UDP-N-acetylglucosamine 1-carboxyvinyltransferase | Phosphoenolpyruvate + UDP-N-acetyl-D-glucosamine → Phosphate + UDP-N-acetyl-3-O-(1-carboxyvinyl)-D-glucosamine | cytosol | 2.5.1.7 | WP_084955694.1 or WP_084956598.1 or WP_084959659.1 | -
UDP-N-acetylenolpyruvoylglucosamine reductase | H+ + Nicotinamide adenine dinucleotide phosphate - reduced + UDP-N-acetyl-3-O-(1-carboxyvinyl)-D-glucosamine → Nicotinamide adenine dinucleotide phosphate + UDP-N-acetylmuramate | cytosol | 1.3.1.98 | WP_084964652.1 | -
UDP-N-acetylmuramoyl-L-alanine synthetase | L-Alanine + ATP + UDP-N-acetylmuramate → ADP + H+ + Phosphate + UDP-N-acetylmuramoyl-L-alanine | cytosol | 6.3.2.8 | WP_084956647.1 | -
UDP-N-acetylmuramoyl-L-alanyl-D-glutamate synthetase | ATP + D-Glutamate + UDP-N-acetylmuramoyl-L-alanine → ADP + H+ + Phosphate + UDP-N-acetylmuramoyl-L-alanyl-D-glutamate | cytosol | 6.3.2.9 | WP_084956652.1 | -
UDP-N-acetylmuramoyl-L-alanyl-D-glutamyl-meso-2,6-diaminopimelate synthetase | Meso-2,6-Diaminoheptanedioate + ATP + UDP-N-acetylmuramoyl-L-alanyl-D-glutamate → ADP + H+ + Phosphate + UDP-N-acetylmuramoyl-L-alanyl-D-gamma-glutamyl-meso-2,6-diaminopimelate | cytosol | 6.3.2.13 | WP_084956657.1 or WP_084964128.1 | -
Alpha-D-glucose cytidylyltransferase | CTP + D-Glucose 1-phosphate + H+ ⇌ Diphosphate + CDP-glucose | cytosol | 2.7.7.33 | - | -
CDP glucose 4 6 dehydratase | CDP-glucose → H2O + CDP-4-dehydro-6-deoxy-D-glucose | cytosol | 4.2.1.45 | - | -
CDP 4 dehydro 6 deoxyglucose reductase | H+ + Nicotinamide adenine dinucleotide - reduced + CDP-4-dehydro-6-deoxy-D-glucose → H2O + Nicotinamide adenine dinucleotide + CDP-4-dehydro-3-6-dideoxy-D-glucose | cytosol | - | - | -
CDP abequose synthase | H+ + Nicotinamide adenine dinucleotide - reduced + CDP-4-dehydro-3-6-dideoxy-D-glucose → Nicotinamide adenine dinucleotide + CDP-abequose | cytosol | - | - | -
Glucose-1-phosphate thymidylyltransferase | DTTP + D-Glucose 1-phosphate + H+ → DTDPglucose + Diphosphate | cytosol | 2.7.7.24 | WP_084960233.1 | -
DTDPglucose 4,6-dehydratase | DTDPglucose → DTDP-4-dehydro-6-deoxy-D-glucose + H2O | cytosol | 4.2.1.46 | WP_084960234.1 | -
DTDP-4-dehydrorhamnose 3,5-epimerase | DTDP-4-dehydro-6-deoxy-D-glucose → DTDP-4-dehydro-6-deoxy-L-mannose | cytosol | 5.1.3.13 | WP_084964940.1 | -
DTDP-4-dehydrorhamnose reductase | DTDP-4-dehydro-6-deoxy-L-mannose + H+ + Nicotinamide adenine dinucleotide phosphate - reduced → DTDP-L-rhamnose + Nicotinamide adenine dinucleotide phosphate | cytosol | 1.1.1.133 | WP_084964921.1 | -
UTP-glucose-1-phosphate uridylyltransferase (irreversible) | D-Glucose 1-phosphate + H+ + UTP → Diphosphate + UDPglucose | cytosol | 2.7.7.9 | WP_084964919.1 or WP_084965809.1 | -
UDPglucose 6-dehydrogenase | H2O + 2 Nicotinamide adenine dinucleotide + UDPglucose → 3 H+ + 2 Nicotinamide adenine dinucleotide - reduced + UDP-D-glucuronate | cytosol | 1.1.1.22 | WP_084955662.1 or WP_084963604.1 | -
Glutamine-fructose-6-phosphate transaminase | D-Fructose 6-phosphate + L-Glutamine → D-Glucosamine 6-phosphate + L-Glutamate | cytosol | 2.6.1.16 | WP_084958119.1 or WP_084961427.1 or WP_084962122.1 | -
Phosphoglucosamine mutase | D-Glucosamine 1-phosphate ⇌ D-Glucosamine 6-phosphate | cytosol | 5.4.2.10 | - | -
Glutamate racemase | D-Glutamate ⇌ L-Glutamate | cytosol | 5.1.1.3 | WP_084960635.1 | -
Murein D,D-carboxypeptidase (murein5p3p) (periplasm) | H2O + Two linked disacharide pentapeptide and tripeptide murein units (uncrosslinked, middle of chain) → D-Alanine + Two linked disacharide tetrapeptide and tripeptide murein units (uncrosslinked, middle of chain) | extracellular space | 3.4.16.4 | WP_084959010.1 | -
Myo-inositol 1-phosphatase | H2O + 1D-myo-Inositol 1-phosphate → Myo-Inositol + Phosphate | cytosol | 3.1.3.25 | WP_084956481.1 or WP_084957746.1 | -
Murein polymerizing transglycosylase | 2 Undecaprenyl-diphospho-N-acetylmuramoyl-(N-acetylglucosamine)-L-ala-D-glu-meso-2,6-diaminopimeloyl-D-ala-D-ala → 2 H+ + Two linked disacharide pentapeptide murein units (uncrosslinked, middle of chain) + 2 Undecaprenyl diphosphate | extracellular space | - | WP_084955389.1 | -
Murein crosslinking transpeptidase 1A:(A2pm->D-ala) (periplasm) | Two linked disacharide pentapeptide murein units (uncrosslinked, middle of chain) → D-Alanine + Two disacharide linked murein units, pentapeptide crosslinked tetrapeptide (A2pm->D-ala) (middle of chain) | extracellular space | - | WP_084955389.1 | -
Murein D,D-carboxypeptidase (murein5px4p) (periplasm) | H2O + Two disacharide linked murein units, pentapeptide crosslinked tetrapeptide (A2pm->D-ala) (middle of chain) → D-Alanine + Two disacharide linked murein units, tetrapeptide corsslinked tetrapeptide (A2pm->D-ala) (middle of chain) | extracellular space | 3.4.16.4 | WP_084959010.1 | -
Murein crosslinking transpeptidase 1B:(A2pm->A2pm) (periplasm) | Two linked disacharide pentapeptide murein units (uncrosslinked, middle of chain) → D-Alanyl-D-alanine + Two disacharide linked murein units, pentapeptide corsslinked tripeptide (A2pm->A2pm) (middle of chain) | extracellular space | - | WP_084955389.1 | -
Murein D,D-carboxypeptidase (murein5p5p) (periplasm) | H2O + Two linked disacharide pentapeptide murein units (uncrosslinked, middle of chain) → D-Alanine + Two linked disacharide pentapeptide and tetrapeptide murein units (uncrosslinked, middle of chain) | extracellular space | 3.4.16.4 | WP_084959010.1 | -
Murein D,D-carboxypeptidase (murein5p4p) (periplasm) | H2O + Two linked disacharide pentapeptide and tetrapeptide murein units (uncrosslinked, middle of chain) → D-Alanine + Two linked disacharide tetrapeptide murein units (uncrosslinked, middle of chain) | extracellular space | 3.4.16.4 | WP_084959010.1 | -
Murein polymerizing transglycosylase 2 (three linked units) | Two linked disacharide pentapeptide murein units (uncrosslinked, middle of chain) + Undecaprenyl-diphospho-N-acetylmuramoyl-(N-acetylglucosamine)-L-ala-D-glu-meso-2,6-diaminopimeloyl-D-ala-D-ala → H+ + Three linked disacharide pentapeptide murein units (uncrosslinked, middle of chain) + Undecaprenyl diphosphate | extracellular space | - | WP_084955389.1 | -
Murein crosslinking transpeptidase 1A:(A2pm->D-ala) (periplasm) | Three linked disacharide pentapeptide murein units (uncrosslinked, middle of chain) → 2 D-Alanine + Three disacharide linked murein units (pentapeptide crosslinked tetrapeptide (A2pm->D-ala) tetrapeptide corsslinked tetrapeptide (A2pm->D-ala)) (middle of chain) | extracellular space | - | WP_084955389.1 | -
Murein D,D-carboxypeptidase (murein5px4px4p) (periplasm) | H2O + Three disacharide linked murein units (pentapeptide crosslinked tetrapeptide (A2pm->D-ala) tetrapeptide corsslinked tetrapeptide (A2pm->D-ala)) (middle of chain) → D-Alanine + Three disacharide linked murein units (tetrapeptide crosslinked tetrapeptide (A2pm->D-ala) & tetrapeptide corsslinked tetrapeptide (A2pm->D-ala)) (middle of chain) | extracellular space | 3.4.16.4 | WP_084959010.1 | -
O-antigen Acetyl-Transferase | Acetyl-CoA + Undecaprenyl diphosphate galactose-rhamnose-mannose-abequose → Coenzyme A + Undecaprenyl diphosphate galactose-rhamnose-mannose-abequose-acetyl | cytosol | - | - | -
Undecaprenyl-diphosphatase | H2O + Undecaprenyl diphosphate → H+ + Phosphate + Undecaprenyl phosphate | cytosol | - | WP_084964628.1 | -
Undecaprenyl-diphosphatase (periplasm) | H2O + Undecaprenyl diphosphate → H+ + Phosphate + Undecaprenyl phosphate | periplasm | - | - | -
UDPgalactopyranose mutase | UDPgalactose → UDP-D-galacto-1,4-furanose | cytosol | 5.4.99.9 | - | -
GDP-mannose phyrophosphatase | GDP-D-mannose + H2O → GMP + 2 H+ + D-Mannose 1-phosphate | cytosol | 3.6.1.21 | - | -
Mannose-1-phosphate guanylyltransferase (GDP) | GDP + H+ + D-Mannose 1-phosphate → GDP-D-mannose + Phosphate | cytosol | 2.7.7.22 | WP_084962199.1 | -

Subsystem: Cell Envelope Biosynthesis